Organism: Macaca mulatta

Ligands in cell-cell communication lists:
1. [this receptor]: listed by ConnectomeDB2025; inferred from the human pair; PMID 25171406

Receptor: PCDHGC5